Pathway: Vancomycin resistance - Xanthomonas axonopodis Xac29-1
KEGG pathway xao01502
Organism: Xanthomonas axonopodis Xac29-1 (Prokaryotes > Bacteria > other Gammaproteobacteria > Xanthomonas)
The steps and any description are KEGG's general ones. This genome's genes are matched to them by orthology.
Only part of this genome's gene assignments is listed here.
Class: Human Diseases > Drug resistance: antimicrobial

Vancomycin (VCM) is a glycopeptide antibiotic agent that inhibits the synthesis of peptidolgycan in the production of bacterial cell walls. It is active in most Gram-positive bacteria and acts by binding to the D-Ala-D-Ala C-terminus of pentapeptide, thus blocking the addition of subunits to the peptidoglycan backbone. The resistance to VCM was first described among enterococci in the late 1980s in Europe. Subsequently, vancomycin-resistant enteococci (VRE) have been observed in many countries. The genes encoding resistance are carried on plasmids that can tranfer themselves from cell to cell and on tranponsons that can jump from plamids to the chromosome. Up to now, at least six resistance operon types are characterized, namely VanA, VanB, VanC, VanD, VanE and VanG. The VanA and VanB operons are detected on plasmids or in the chromosome, whereas the rest are found in the chromosome. In addition, Streptomyces, which is non-pathogenic, non-glycopeptide-producing actinomycete, also shows high-level resistance to VCM. In Streptomyces, novel genes (vanK and vanJ) are characterized with no counterparts found in the resistance clusters of pathogenic bacteria. The expression of vancomycin resistance pathway is induced by the VanS-VanR two component system, and D-Ala-D-Lac or D-Ala-D-Ser dipsipeptides are formed in place of D-Ala-D-Ala dipeptide. Thus, VCM cannot bind to pentadepsipeptide[D-Lac] or pentadepsipeptide[D-Ser]. The D-Ala-D-Lac variation shows high levels of resistance to VCM, especially in VanA type, wheras the D-Ala-D-Ser variation shows low levels of resistance. The modified pepidoglycan can interact with cross-linking enzymes (PBPs), thus cell wall is successfully formed.

Genes:
mraY (XAC29_03965): phospho-N-acetylmuramoyl-pentapeptide-transferase [K01000; EC 2.7.8.13]
alr (XAC29_18765): alanine racemase [K01775; EC 5.1.1.1]
ddl (XAC29_03985): D-alanine--D-alanine ligase [K01921; EC 6.3.2.4]
XAC29_03960: UDP-N-acetylmuramoylalanyl-D-glutamyl-2,6-diaminopimelate/D-alanyl-D-alanyl ligase [K01929; EC 6.3.2.10]
murG (XAC29_03975): undecaprenyldiphospho-muramoylpentapeptide beta-N-acetylglucosaminyltransferase [K02563; EC 2.4.1.227]
XAC29_06200: hypothetical protein [K07260; EC 3.4.17.14]
XAC29_19615: D-alanyl-D-alanine dipeptidase [K08641; EC 3.4.13.22]
